EMBL GEMs Croceitalea dokdonensis DOKDO 023: Citric Acid Cycle
Organism: Croceitalea dokdonensis DOKDO 023
8 reactions and 10 genes.
The model file names no subsystems; reactions are grouped by the subsystem or pathway that their identifiers have in BiGG, VMH, KEGG or MetaCyc, so a group may be only a fragment of its pathway.

1. Oxoglutarate dehydrogenase (dihydrolipoamide S-succinyltransferase) (AKGDb), EC 2.3.1.61
   CoA + S Succinyldihydrolipoamide -> Succinyl-CoA + Dihydrolipoamide  (cytosol)
   Genes: WP_054559606.1

2. Succinyl-CoA synthetase (ADP-forming) (SUCOAS), EC 6.2.1.5
   ATP + CoA + Succinate <-> ADP + Phosphate + Succinyl-CoA  (cytosol)
   Genes: WP_054557548.1 and WP_054559227.1

3. 2-Oxogluterate dehydrogenase (AKGDH), EC 2.3.1.61
   2-Oxoglutarate + CoA + NAD+ -> CO2 + NADH + Succinyl-CoA  (cytosol)
   Genes: WP_054557761.1 and WP_054559604.1 and WP_054559606.1

4. Fumarase (FUM), EC 4.2.1.2
   Fumarate + H2O <-> L-Malate  (cytosol)
   Genes: WP_054557994.1

5. Malate dehydrogenase (MDH), EC 1.1.1.37
   L-Malate + NAD+ <-> H+ + NADH + Oxaloacetate  (cytosol)
   Genes: WP_054560125.1

6. Citrate synthase (CS), EC 2.3.3.3
   Acetyl-CoA + H2O + Oxaloacetate -> Citrate + CoA + H+  (cytosol)
   Genes: WP_054559740.1

7. Aconitase (ACONT), EC 4.2.1.3
   Citrate <-> Isocitrate  (cytosol)
   Genes: WP_054559182.1

8. 2 oxoglutarate decarboxylase (OXGDC), EC 4.1.1.71
   2-Oxoglutarate + H+ -> CO2 + Succinic semialdehyde  (cytosol)
   Genes: WP_054557440.1